MapMan bin: Coenzyme metabolism > tetrahydrofolate metabolism > dihydrofolate synthetase
Species: Chlamydomonas reinhardtii
Database: MapMan bin assignment (PLAZA 5.0)
Identifier: 7.5.4
Parent bin: Coenzyme metabolism > tetrahydrofolate metabolism

Genes assigned to this bin (1):
- CHLRE_03g176800v5 (uncharacterized protein)
